Glycerophospholipid metabolism in Aerococcus urinaehominis

Class: Membrane lipid metabolism. Proteins placed by automatic annotation (unreviewed entries).

Member: glycerol-3-phosphate dehydrogenase [NAD(P)(+)] (EC 1.1.1.94); glycerol-3-phosphate dehydrogenase (NAD(+)) (EC 1.1.1.8). Genes: gpsA (AWM75_05235, A0A0X8FLB8)
  sn-glycerol 3-phosphate + NAD(+) = dihydroxyacetone phosphate + NADH + H(+) [RHEA:11092]
  sn-glycerol 3-phosphate + NADP(+) = dihydroxyacetone phosphate + NADPH + H(+) [RHEA:11096]
